Organism: Tursiops truncatus. Proteins placed by automatic annotation (unreviewed entries).

Sub-pathway: (S)-lactate from pyruvate
Step 1 of 1: L-lactate dehydrogenase (EC 1.1.1.27). Genes: LDHA (C6L2F0), LDHB (C6L2F1), LDHAL6B (A0A2U4CNM6), LOC101317416 (A0A6J3QEV6)
  (S)-lactate + NAD(+) = pyruvate + NADH + H(+) [RHEA:23444]

Not placed at a step:
Other members. Genes: LDHB (A0A2U3UYB4), LDHA (A0A2U3UYB5)

Pathway: pyruvate fermentation to lactate (fermentation) in Tursiops truncatus.
